5-phospho-alpha-D-ribose 1-diphosphate biosynthesis in Litoreibacter albidus

Class: Metabolic intermediate biosynthesis. Proteins placed by automatic annotation (unreviewed entries).

Sub-pathway: 5-phospho-alpha-D-ribose 1-diphosphate from D-ribose 5-phosphate (route I)
Step 1 of 1: ribose-phosphate diphosphokinase (EC 2.7.6.1). Genes: prs (SAMN04488001_0307, A0A1H2QVG2)
  D-ribose 5-phosphate + ATP = 5-phospho-alpha-D-ribose 1-diphosphate + AMP + H(+) [RHEA:15609]

Not placed at a step:
Member: phosphopentomutase (EC 5.4.2.7). Genes: deoB (SAMN04488001_2379, A0A1H2YZD3)
  alpha-D-ribose 1-phosphate = D-ribose 5-phosphate [RHEA:18793]
  2-deoxy-alpha-D-ribose 1-phosphate = 2-deoxy-D-ribose 5-phosphate [RHEA:27658]
